Organism: Sanguibacter gelidistatuariae. Proteins placed by automatic annotation (unreviewed entries).

Sub-pathway: D-glyceraldehyde 3-phosphate and glycerone phosphate from D-glucose
Step 2 of 4: glucose-6-phosphate isomerase (EC 5.3.1.9). Genes: pgi (SAMN05216410_3247, A0A1G6UI15)
  alpha-D-glucose 6-phosphate = beta-D-fructose 6-phosphate [RHEA:11816]
Step 3 of 4: diphosphate--fructose-6-phosphate 1-phosphotransferase (EC 2.7.1.90). Genes: pfp (SAMN05216410_2658, A0A1G6RE41)
  beta-D-fructose 6-phosphate + diphosphate = beta-D-fructose 1,6-bisphosphate + phosphate + H(+) [RHEA:13613]
Step 3 of 4: 6-phosphofructokinase (EC 2.7.1.11). Genes: pfkA (SAMN05216410_3057, A0A1G6T9C9)
  beta-D-fructose 6-phosphate + ATP = beta-D-fructose 1,6-bisphosphate + ADP + H(+) [RHEA:16109]
Step 4 of 4: fructose-bisphosphate aldolase (EC 4.1.2.13). Genes: SAMN05216410_0927 (A0A1G6HCM2)
  beta-D-fructose 1,6-bisphosphate = D-glyceraldehyde 3-phosphate + dihydroxyacetone phosphate [RHEA:14729]

Sub-pathway: D-glyceraldehyde 3-phosphate from glycerone phosphate
Step 1 of 1: triose-phosphate isomerase (EC 5.3.1.1). Genes: tpiA (SAMN05216410_3038, A0A1G6T6L2)
  D-glyceraldehyde 3-phosphate = dihydroxyacetone phosphate [RHEA:18585]

Sub-pathway: pyruvate from D-glyceraldehyde 3-phosphate
Step 2 of 5: phosphoglycerate kinase (EC 2.7.2.3). Genes: pgk (SAMN05216410_3039, A0A1G6T8Y3)
  (2R)-3-phosphoglycerate + ATP = (2R)-3-phospho-glyceroyl phosphate + ADP [RHEA:14801]
Step 3 of 5: phosphoglycerate mutase (2,3-diphosphoglycerate-dependent) (EC 5.4.2.11); phosphoglycerate mutase (2,3-diphosphoglycerate-independent) (EC 5.4.2.12). Genes: gpmA (SAMN05216410_1231, A0A1G6HVU4)
  (2R)-2-phosphoglycerate = (2R)-3-phosphoglycerate [RHEA:15901]
Step 4 of 5: phosphopyruvate hydratase (EC 4.2.1.11). Genes: eno (SAMN05216410_2517, A0A1G6QE96)
  (2R)-2-phosphoglycerate = phosphoenolpyruvate + H2O [RHEA:10164]
Step 5 of 5: pyruvate kinase (EC 2.7.1.40). Genes: SAMN05216410_3070 (A0A1G6TCV3)
  pyruvate + ATP = phosphoenolpyruvate + ADP + H(+) [RHEA:18157]

Pathway: glycolysis (carbohydrate degradation) in Sanguibacter gelidistatuariae.
